Cytokinins 7-N-glucoside biosynthesis

Organism: Malus domestica
Source: Plant Reactome R-MDO-1119292; GO: cytokinin biosynthetic process (GO:0009691)

Inferred computationally, by protein orthology, from the curated rice pathway; names of forms and residue numbers follow that pathway's proteins.

Part of: Hormone signaling, transport, and metabolism

Steps (the source gives no order):

1. trans-zeatin+UDP-D-glucose->trans-zeatin-7-N-glucoside+UDP
trans-zeatin + UDP-Glc → trans-zeatin-7-N-glucoside + UDP
Location: cytosol
Where:
  UDP-Glc = UDP-alpha-D-glucose(2-)

2. dihydrozeatin+UDP-D-glucose->dihydrozeatin-7-N-dihydrozeatin+UDP
dihydrozeatin + UDP-Glc → dihydrozeatin-7-N-dihydrozeatin + UDP
Location: cytosol

3. isopentenyladenine+UDP-D-glucose->isopentenyladenine-7-N-glucoside+UDP
isopentenyladenine + UDP-Glc → isopentenyladenine-7-N-glucoside + UDP
Location: cytosol
Where:
  isopentenyladenine = N(6)-dimethylallyladenine

4. benzyladenine+UDP-D-glucose->benzyladenine-7-N-glucoside+UDP
benzyladenine + UDP-Glc → benzyladenine-7-N-glucoside + UDP
Location: cytosol
Where:
  benzyladenine = N-benzyladenine

5. kinetin+UDP-D-glucose->kinetin-7-N-glucoside+UDP
kinetin + UDP-Glc → kinetin-7-N-glucoside + UDP
Location: cytosol

6. cis-zeatin+UDP-D-glucose->cis-zeatin-7-N-glucoside+UDP
cis-zeatin + UDP-Glc → cis-zeatin-7-N-glucoside + UDP
Location: cytosol
Enzyme or catalyst: UDP glucosyltransferase, hexosyltransferase activity (EC 2.4.1)
Where:
  UDP glucosyltransferase = any of Homologues of cytokinin-N-glucosyltransferase (LOC_OS07G13800.1), Homologues of UDP-glucoronosyl and UDP-glucosyl transferase domain containing protein (LOC_OS07G13770.1), MD12G0084300
  Homologues of cytokinin-N-glucosyltransferase (LOC_OS07G13800.1) = any of MD01G0113500, MD07G0172700, LOC114824505, MD01G0114800, MD01G0118500, LOC103406365, LOC103411305, MD03G0067700, LOC103419415, MD07G0173400, MD07G0173000
  Homologues of UDP-glucoronosyl and UDP-glucosyl transferase domain containing protein (LOC_OS07G13770.1) = any of MD01G0113500, MD07G0172700, LOC114824505, MD01G0118500, LOC103406365, LOC103411305, LOC103419415, MD07G0173400, MD07G0173000

7. trans-zeatin-O-glucoside+UDP-D-glucose->trans-zeatin-O-glucoside-7-N-glucoside+UDP
trans-zeatin-O-glucoside + UDP-Glc → trans-zeatin-O-glucoside-7-N-glucoside + UDP
Location: cytosol

Participating genes (12): LOC103406365, LOC103411305, LOC103419415, LOC114824505, MD01G0113500, MD01G0114800, MD01G0118500, MD03G0067700, MD07G0172700, MD07G0173000, MD07G0173400, MD12G0084300